# Butanoate metabolism - Pipistrellus kuhlii (Kuhl's pipistrelle)
KEGG pathway pkl00650
Organism: Pipistrellus kuhlii (Kuhl's pipistrelle) (Eukaryotes > Animals > Mammals > Chiroptera)
The steps and any description are KEGG's general ones. This genome's genes are matched to them by orthology.
Class: Metabolism > Carbohydrate metabolism

GABA (gamma-Aminobutyrate) shunt (module M00027, complete in this genome):
(1) L-Glutamate => 4-Aminobutanoate. L-Glutamate <=> 4-Aminobutanoate + CO2 (R00261, EC 4.1.1.15). Catalysed by glutamate decarboxylase: GAD1 (118709640), GAD2 (118731576).
(2) 4-Aminobutanoate <=> Succinate semialdehyde. 4-Aminobutanoate + 2-Oxoglutarate <=> Succinate semialdehyde + L-Glutamate (R01648, EC 2.6.1.19). Catalysed by 4-aminobutyrate aminotransferase / (S)-3-amino-2-methylpropionate transaminase: ABAT (118703105).
(3) Succinate semialdehyde => Succinate. Succinate semialdehyde + NAD+ + H2O <=> Succinate + NADH + H+ (R00713, EC 1.2.1.24). Catalysed by succinate-semialdehyde dehydrogenase: ALDH5A1 (118727097).

Ketone body biosynthesis, acetyl-CoA => acetoacetate/3-hydroxybutyrate/acetone (module M00088, partly present):
(1) Acetyl-CoA <=> Acetoacetyl-CoA. 2 Acetyl-CoA <=> CoA + Acetoacetyl-CoA (R00238, EC 2.3.1.9). Catalysed by acetyl-CoA C-acetyltransferase: ACAT2 (118705890), ACAT1 (118712933).
(2) Acetoacetyl-CoA + Acetyl-CoA => (S)-3-Hydroxy-3-methylglutaryl-CoA. (S)-3-Hydroxy-3-methylglutaryl-CoA + CoA <=> Acetyl-CoA + H2O + Acetoacetyl-CoA (R01978, EC 2.3.3.10). Catalysed by hydroxymethylglutaryl-CoA synthase: HMGCS1 (118703861), HMGCS2 (118727129).
(3) (S)-3-Hydroxy-3-methylglutaryl-CoA => Acetoacetate + Acetyl-CoA. (S)-3-Hydroxy-3-methylglutaryl-CoA <=> Acetyl-CoA + Acetoacetate (R01360, EC 4.1.3.4). Catalysed by hydroxymethylglutaryl-CoA lyase: HMGCLL1 (118705804), HMGCL (118723263).
(4) Acetoacetate <=> (R)-3-Hydroxybutanoate. (R)-3-Hydroxybutanoate + NAD+ <=> Acetoacetate + NADH + H+ (R01361, EC 1.1.1.30). Catalysed by 3-hydroxybutyrate dehydrogenase: BDH1 (118722858).
(5) From the product of step 3: Acetoacetate => Acetone. Reaction R01366. No gene is listed for this step.

Further reactions:
  Acetoacetate <=> Acetoacetyl-CoA. Succinyl-CoA + Acetoacetate <=> Succinate + Acetoacetyl-CoA (R00410, EC 2.8.3.5). Catalysed by 3-oxoacid CoA-transferase: OXCT1 (118703135).
  Acetoacetate => Acetoacetyl-CoA. ATP + Acetoacetate + CoA <=> AMP + Diphosphate + Acetoacetyl-CoA (R01357, EC 6.2.1.16). Catalysed by acetoacetyl-CoA synthetase: AACS (118710478), 118718249.
  Butanoyl-CoA => Crotonoyl-CoA. Butanoyl-CoA + FAD <=> FADH2 + Crotonoyl-CoA (R01175, EC 1.3.8.1). Catalysed by butyryl-CoA dehydrogenase: ACADS (118725539).
  Butanoic acid => Butanoyl-CoA. ATP + Butanoic acid + CoA <=> AMP + Diphosphate + Butanoyl-CoA (R01176, EC 6.2.1.2). Catalysed by medium-chain acyl-CoA synthetase: 118731488, 118731509; medium-chain acyl-CoA ligase / lipoate-activating enzyme: 118704871, 118704872, 118704873.
  Crotonoyl-CoA <=> (S)-3-Hydroxybutanoyl-CoA. (S)-3-Hydroxybutanoyl-CoA <=> Crotonoyl-CoA + H2O (R03026, EC 4.2.1.17). Catalysed by enoyl-CoA hydratase: ECHS1 (118719554); enoyl-CoA hydratase / 3-hydroxyacyl-CoA dehydrogenase / 3,2-trans-enoyl-CoA isomerase: EHHADH (118723609); enoyl-CoA hydratase / long-chain 3-hydroxyacyl-CoA dehydrogenase: HADHA (118717224).
  (S)-3-Hydroxybutanoyl-CoA <=> Acetoacetyl-CoA. (S)-3-Hydroxybutanoyl-CoA + NAD+ <=> Acetoacetyl-CoA + NADH + H+ (R01975, EC 1.1.1.35). Catalysed by 3-hydroxyacyl-CoA dehydrogenase: HADH (118702928); enoyl-CoA hydratase / 3-hydroxyacyl-CoA dehydrogenase / 3,2-trans-enoyl-CoA isomerase: EHHADH.
  2-Oxoglutarate => 2-Hydroxyglutarate. 2-Hydroxyglutarate + FAD <=> 2-Oxoglutarate + FADH2 (R03534, EC 1.1.99.2). Catalysed by 2-hydroxyglutarate dehydrogenase: L2HGDH (118718572).

Modules complete in this genome:
  GABA (gamma-Aminobutyrate) shunt (M00027)
